Polypeptide chain elongation in Microbispora triticiradicis

Class: Protein biosynthesis. Proteins placed by automatic annotation (unreviewed entries).

Other members. Genes: efp (FED44_29985, A0A5R8YL71)
